Vancomycin resistance - Xanthomonas hortorum pv. gardneri
KEGG pathway xga01502
Organism: Xanthomonas hortorum pv. gardneri (Prokaryotes > Bacteria > other Gammaproteobacteria > Xanthomonas)
Genes are placed on KEGG's reference pathway by orthology. The organism may not use every step.
Class: Human Diseases > Drug resistance: antimicrobial

Genes
- BI317_03250: D-alanyl-D-alanine dipeptidase [K08641; EC 3.4.13.22]
- BI317_23565: D-alanine--D-alanine ligase A [K01921; EC 6.3.2.4]
- BI317_04740: D-alanine--D-alanine ligase [K01921; EC 6.3.2.4]
- BI317_03655: alanine racemase [K01775; EC 5.1.1.1]
- BI317_04715: UDP-N-acetylmuramoylalanyl-D-glutamyl-2,6-diaminopimelate--D-alanyl-D-alanine ligase [K01929; EC 6.3.2.10]
- BI317_04720: phospho-N-acetylmuramoyl-pentapeptide-transferase [K01000; EC 2.7.8.13]
- BI317_04730: undecaprenyldiphospho-muramoylpentapeptide beta-N-acetylglucosaminyltransferase [K02563; EC 2.4.1.227]
- BI317_07170: peptidase [K07260; EC 3.4.17.14]
